# Sulfur metabolism - Sulfitobacter sp. SK012
KEGG pathway sulz00920
Organism: Sulfitobacter sp. SK012 (Prokaryotes > Bacteria > Alphaproteobacteria > Sulfitobacter)
Genes are placed on KEGG's reference pathway by orthology. The organism may not use every step.
Class: Metabolism > Energy metabolism

[Dimethylsulfoniopropionate (DMSP) degradation, demethylation pathway, DMSP => methanethiol (module M00990, complete in this genome)]
Step 1: S,S-Dimethyl-beta-propiothetin => 3-(Methylthio)propanoate. S,S-Dimethyl-beta-propiothetin + Tetrahydrofolate <=> 3-(Methylthio)propanoate + 5-Methyltetrahydrofolate (R10333, EC 2.1.1.269). Catalysed by dimethylsulfoniopropionate demethylase: dmdA (C1J03_10680).
Step 2: 3-(Methylthio)propanoate => 3-(Methylthio)propanoyl-CoA. ATP + 3-(Methylthio)propanoate + CoA <=> AMP + Diphosphate + 3-(Methylthio)propanoyl-CoA (R10820, EC 6.2.1.44). Catalysed by 3-(methylthio)propionyl---CoA ligase: C1J03_04770.
Step 3: 3-(Methylthio)propanoyl-CoA => 3-(Methylthio)acryloyl-CoA. 3-(Methylthio)propanoyl-CoA + Acceptor <=> 3-(Methylthio)acryloyl-CoA + Reduced acceptor (R11130, EC 1.3.99.41). Catalysed by 3-(methylsulfanyl)propanoyl-CoA dehydrogenase: C1J03_04815, C1J03_04190.
Step 4: 3-(Methylthio)acryloyl-CoA => Methanethiol + Acetaldehyde. 3-(Methylthio)acryloyl-CoA + 2 H2O <=> Acetaldehyde + Methanethiol + CoA + CO2 (R10936, EC 4.2.1.155). Catalysed by (methylthio)acryloyl-CoA hydratase: C1J03_19935.

[Cysteine biosynthesis, serine => cysteine (module M00021, complete in this genome)]
Step 1: L-Serine => O-Acetyl-L-serine. L-Serine + Acetyl-CoA <=> O-Acetyl-L-serine + CoA (R00586, EC 2.3.1.30). Catalysed by serine O-acetyltransferase: cysE (C1J03_13995).
Step 2: O-Acetyl-L-serine + Hydrogen sulfide => L-Cysteine. O-Acetyl-L-serine + Hydrogen sulfide <=> L-Cysteine + Acetate (R00897, EC 2.5.1.47). Catalysed by cysteine synthase: C1J03_10720.

[Further reactions]
* Sulfate <=> Adenylyl sulfate. ATP + Sulfate <=> Diphosphate + Adenylyl sulfate (R00529, EC 2.7.7.4). Catalysed by sulfate adenylyltransferase: C1J03_04575.
* 3'-Phosphoadenylyl sulfate => Sulfite. Thioredoxin + 3'-Phosphoadenylyl sulfate <=> Thioredoxin disulfide + Sulfite + Adenosine 3',5'-bisphosphate (R02021, EC 1.8.4.8). Catalysed by phosphoadenosine phosphosulfate reductase: C1J03_13740.
* Sulfite <=> Hydrogen sulfide. Hydrogen sulfide + 3 NADP+ + 3 H2O <=> Sulfite + 3 NADPH + 3 H+ (R00858, EC 1.8.1.2). Catalysed by sulfite reductase (NADPH) hemoprotein beta-component: C1J03_13735.
* Thiosulfate => Sulfate. Thiosulfate + 5 H2O + 8 Ferricytochrome c <=> 2 Sulfate + 8 Ferrocytochrome c + 10 H+ (R10151). Catalysed by L-cysteine S-thiosulfotransferase: soxA (C1J03_15090); L-cysteine S-thiosulfotransferase: soxX (C1J03_15105); S-sulfosulfanyl-L-cysteine sulfohydrolase: soxB (C1J03_15085); sulfane dehydrogenase subunit SoxC: soxC (C1J03_15075); sulfur-oxidizing protein SoxY: soxY (C1J03_15100); sulfur-oxidizing protein SoxZ: soxZ (C1J03_15095); S-disulfanyl-L-cysteine oxidoreductase SoxD: C1J03_15070.
* Hydrogen sulfide => Sulfur. Hydrogen sulfide + 2 Ferricytochrome c <=> Sulfur + 2 Ferrocytochrome c + 2 H+ (R09499, EC 1.8.2.3). Catalysed by sulfide dehydrogenase [flavocytochrome c] flavoprotein chain: C1J03_15060.
* 3'-Phosphoadenylyl sulfate => Adenylyl sulfate. 3'-Phosphoadenylyl sulfate + H2O <=> Adenylyl sulfate + Orthophosphate (R00508, EC 3.1.3.7). Catalysed by 3'(2'), 5'-bisphosphate nucleotidase: cysQ (C1J03_00665).
* O-Succinyl-L-homoserine + Hydrogen sulfide => Succinate + L-Homocysteine. O-Succinyl-L-homoserine + Hydrogen sulfide <=> L-Homocysteine + Succinate (R01288, EC 2.5.1.48, 2.5.1.-). Catalysed by cystathionine gamma-synthase: C1J03_15210; O-succinylhomoserine sulfhydrylase: metZ (C1J03_15990).
* Sulfite => Sulfate. Sulfite + Quinone + H2O <=> Sulfate + Hydroquinone (R11487, EC 1.8.5.6). Catalysed by sulfite dehydrogenase (quinone) subunit SoeA: C1J03_21165; sulfite dehydrogenase (quinone) subunit SoeB: C1J03_21170; sulfite dehydrogenase (quinone) subunit SoeC: C1J03_21175.
* Methanethiol => Hydrogen sulfide. Methanethiol + Oxygen + H2O <=> Hydrogen sulfide + Formaldehyde + Hydrogen peroxide (R01851, EC 1.8.3.4). Catalysed by methanethiol oxidase: C1J03_17710.
* Methanethiol => Dimethyl sulfide. S-Adenosyl-L-methionine + Methanethiol <=> S-Adenosyl-L-homocysteine + Dimethyl sulfide (R11546, EC 2.1.1.334). Catalysed by methanethiol S-methyltransferase: C1J03_01110.
* Thiosulfate => Sulfite. Thiosulfate + Cyanide ion <=> Sulfite + Thiocyanate (R01931, EC 2.8.1.1). Catalysed by thiosulfate/3-mercaptopyruvate sulfurtransferase: C1J03_21365.
* L-Homoserine => O-Succinyl-L-homoserine. Succinyl-CoA + L-Homoserine <=> CoA + O-Succinyl-L-homoserine (R01777, EC 2.3.1.46). Catalysed by homoserine O-succinyltransferase/O-acetyltransferase: C1J03_12720.

[Other genes on the map]
* C1J03_02130: taurine ABC transporter substrate-binding protein [K15551]
* C1J03_02140: taurine ABC transporter permease [K15552]
* C1J03_02135: taurine ABC transporter ATP-binding protein [K10831; EC 7.6.2.7]

[Modules complete in this genome]
* Cysteine biosynthesis, serine => cysteine (M00021)
* Sulfur oxidation, SOX system, thiosulfate => sulfate (M00595)
* Dimethylsulfoniopropionate (DMSP) degradation, demethylation pathway, DMSP => methanethiol (M00990)
